Propanoate degradation in Aliidiomarina minuta

Class: Organic acid metabolism. Proteins placed by automatic annotation (unreviewed entries).

Member: aconitate hydratase (EC 4.2.1.3); 2-methylisocitrate dehydratase (EC 4.2.1.99). Genes: acnB (CWE09_07265, A0A432W8U9)
  citrate = D-threo-isocitrate [RHEA:10336]
  (2S,3R)-3-hydroxybutane-1,2,3-tricarboxylate = 2-methyl-cis-aconitate + H2O [RHEA:17941]
Member: methylisocitrate lyase (EC 4.1.3.30). Genes: prpB (CWE09_01790, A0A432W5Z4)
  (2S,3R)-3-hydroxybutane-1,2,3-tricarboxylate = pyruvate + succinate [RHEA:16809]
Member: 2-methylcitrate dehydratase (EC 4.2.1.79). Genes: prpD (CWE09_02660, A0A432W6E2)
  (2S,3S)-2-methylcitrate = 2-methyl-cis-aconitate + H2O [RHEA:17725]
